Path2Models BMID000000141434: Betalain biosynthesis
Organism: Sordaria macrospora (strain ATCC MYA-333 / DSM 997 / K(L3346) / K-hell)
2 reactions and 2 genes.
The model assigns no subsystems; reactions are grouped by the KEGG pathway of their KEGG reaction, so a group may be only a fragment of its pathway. Arrows are two-way because the pipeline did not curate directions.

- H(+) + S-adenosyl-L-homocysteine + 3-methoxytyramine <-> S-adenosyl-L-methionine + dopamine in the intracellular. S-Adenosyl-L-methionine:catechol O-methyltransferase (EC 2.1.1.6), encoded by SMAC_03043.
- H(+) + L-dopa zwitterion <-> CO(2) + dopamine in the intracellular. 3,4-Dihydroxy-L-phenylalanine carboxy-lyase (EC 4.1.1.25, 4.1.1.28), encoded by SMAC_00940.

Genes: SMAC_03043, SMAC_00940